Desulfitobacterium nosdiversum Sab5
===================================

Carbohydrate-active enzymes of this genome, by CAZy family (locus or protein name [GenBank protein]).
Taxonomy ID: 3375356
Lineage: cellular organisms; Bacteria; Bacillati; Bacillota; Clostridia; Eubacteriales; Desulfitobacteriaceae; Desulfitobacterium
Glycoside Hydrolases (GH) in 13 proteins; GlycosylTransferases (GT) in 37 proteins; Carbohydrate Esterases (CE) in 7 proteins; Carbohydrate-Binding Modules (CBM) in 14 proteins

GH18 (4): ACHOLT_05630 [XRP91222.1]; ACHOLT_03550 [XRP90844.1]; ACHOLT_15995 [XRP89310.1]; ACHOLT_14955 [XRP89155.1]
GH23 (2): ACHOLT_15830 [XRP89282.1]; ACHOLT_07665 [XRP91606.1]
GH113 (1): ACHOLT_12010 [XRP88608.1]
GHnc (1): ACHOLT_01265 [XRP90429.1]
GT2 (7): ACHOLT_05785 [XRP91253.1]; ACHOLT_20480 [XRP90140.1]; ACHOLT_03245 [XRP90791.1]; ACHOLT_03520 [XRP90838.1]; ACHOLT_10400 [XRP88310.1]; ACHOLT_18215 [XRP89720.1]; ACHOLT_05665 [XRP91229.1]
GT2+GT2 (1): ACHOLT_18290 (fragment) [XRP89734.1]
GT2+GT4 (1): ACHOLT_05700 [XRP91236.1]
GT4 (9): ACHOLT_05485 [XRP91196.1]; ACHOLT_04790 [XRP91065.1]; ACHOLT_05515 [XRP91201.1]; ACHOLT_05500 [XRP91198.1]; ACHOLT_16145 [XRP89337.1]; ACHOLT_04255 [XRP90969.1]; ACHOLT_01115 [XRP90404.1]; ACHOLT_05520 [XRP91202.1]; ACHOLT_18295 [XRP89735.1]
GT5 (1): ACHOLT_13050 (GlgA) [XRP88807.1]
GT26 (1): ACHOLT_04240 [XRP90966.1]
GT28 (4): ACHOLT_02230 [XRP90612.1]; ACHOLT_05175 [XRP91136.1]; ACHOLT_06380 [XRP91363.1]; ACHOLT_07900 (MurG) [XRP91648.1]
GT35 (2): ACHOLT_13190 [XRP88832.1]; ACHOLT_13035 [XRP88804.1]
GT51 (2): ACHOLT_03065 [XRP90763.1]; ACHOLT_02130 [XRP90592.1]
GT84+GH189+GH94 (1): ACHOLT_14350 [XRP89044.1]
GT119 (5): ACHOLT_08330 [XRP91726.1]; ACHOLT_06615 (RodA) [XRP91409.1]; ACHOLT_00160 [XRP90226.1]; ACHOLT_07895 (SpovE) [XRP91647.1]; ACHOLT_10550 (FtsW) [XRP92166.1]
GTnc (2): ACHOLT_05775 (PseG) [XRP91251.1]; ACHOLT_01100 [XRP90401.1]
CE4 (7): ACHOLT_14650 [XRP89097.1]; ACHOLT_09005 [XRP91855.1]; ACHOLT_04515 [XRP91018.1]; ACHOLT_19295 [XRP89917.1]; ACHOLT_12855 [XRP88769.1]; ACHOLT_19285 [XRP89915.1]; ACHOLT_05370 [XRP91174.1]
CBM34+GH13+GH77 (1): ACHOLT_13055 [XRP88808.1]
CBM48+GH13 (1): ACHOLT_13030 (GlgB) [XRP88803.1]
CBM50 (10): ACHOLT_09820 [XRP92005.1]; ACHOLT_17375 [XRP92229.1]; ACHOLT_01425 [XRP90460.1]; ACHOLT_18485 [XRP92247.1]; ACHOLT_04960 [XRP91098.1]; ACHOLT_13535 [XRP88894.1]; ACHOLT_04090 [XRP90941.1]; ACHOLT_04940 (SafA) [XRP91094.1]; ACHOLT_12560 [XRP88713.1]; ACHOLT_06495 [XRP91386.1]
CBM50+CBM50 (2): ACHOLT_12280 [XRP88660.1]; ACHOLT_11995 [XRP88605.1]